One subsystem of Path2Models BMID000000140783, a genome-scale metabolic model of Cupriavidus taiwanensis LMG 19424: 25 reactions and 64 genes.
The model assigns no subsystems; reactions are grouped by the KEGG pathway of their KEGG reaction, so a group may be only a fragment of its pathway. Arrows are two-way because the pipeline did not curate directions.

1. butanoyl-CoA:acetyl-CoA C-butanoyltransferase, EC 2.3.1.155, 2.3.1.16, 2.3.1.9
   CoA + 3-oxohexanoyl-CoA <=> acetyl-CoA(4-) + butanoyl-CoA  (intracellular)
   Genes: RALTA_RS00560 [RALTA_A0113] or RALTA_RS05785 [RALTA_A1209] or RALTA_RS06475 [RALTA_A1351] or bktB [RALTA_A1359] or RALTA_RS07035 [RALTA_A1469] or RALTA_RS18175 [RALTA_B0504] or RALTA_RS18205 [RALTA_B0510] or RALTA_RS18615 [RALTA_B0598] or RALTA_RS22990 [RALTA_B1528] or RALTA_RS26970 [pRALTA_0081] or RALTA_RS01980 [RALTA_A0405] or RALTA_RS07585 [RALTA_A1580] or pcaF [RALTA_B0208]
   KEGG R01177

2. Hexanoyl-CoA:acetyl-CoA C-acyltransferase, EC 2.3.1.155, 2.3.1.16, 2.3.1.9
   CoA + 3-oxooctanoyl-CoA <=> acetyl-CoA(4-) + hexanoyl-CoA  (intracellular)
   Genes: RALTA_RS01980 [RALTA_A0405] or RALTA_RS07585 [RALTA_A1580] or pcaF [RALTA_B0208]
   KEGG R04747

3. Octanoyl-CoA:acetyl-CoA C-acyltransferase, EC 2.3.1.155, 2.3.1.16, 2.3.1.9
   CoA + 3-oxodecanoyl-CoA <=> acetyl-CoA(4-) + octanoyl-CoA(4-)  (intracellular)
   Genes: RALTA_RS01980 [RALTA_A0405] or RALTA_RS07585 [RALTA_A1580] or pcaF [RALTA_B0208]
   KEGG R03778

4. Decanoyl-CoA:acetyl-CoA C-acyltransferase, EC 2.3.1.155, 2.3.1.16, 2.3.1.9
   CoA + 3-oxolauroyl-CoA <=> acetyl-CoA(4-) + decanoyl-CoA  (intracellular)
   Genes: RALTA_RS01980 [RALTA_A0405] or RALTA_RS07585 [RALTA_A1580] or pcaF [RALTA_B0208]
   KEGG R04742

5. Lauroyl-CoA:acetyl-CoA C-acyltransferase, EC 2.3.1.155, 2.3.1.16, 2.3.1.9
   CoA + 3-oxotetradecanoyl-CoA <=> acetyl-CoA(4-) + lauroyl-CoA(4-)  (intracellular)
   Genes: RALTA_RS01980 [RALTA_A0405] or RALTA_RS07585 [RALTA_A1580] or pcaF [RALTA_B0208]
   KEGG R03858

6. myristoyl-CoA:acetylCoA C-myristoyltransferase, EC 2.3.1.155, 2.3.1.16, 2.3.1.9
   CoA + 3-oxopalmitoyl-CoA(4-) <=> acetyl-CoA(4-) + myristoyl-CoA(4-)  (intracellular)
   Genes: RALTA_RS01980 [RALTA_A0405] or RALTA_RS07585 [RALTA_A1580] or pcaF [RALTA_B0208]
   KEGG R03991

7. trans-Tetradec-2-enoyl-CoA reductase, EC 1.3.1.38, 1.3.1.8
   H(+) + NADPH + trans-tetradec-2-enoyl-CoA <=> myristoyl-CoA(4-) + NADP(+)  (intracellular)
   Genes: RALTA_RS05125 [RALTA_A1076] or RALTA_RS09640 [RALTA_A1989] or RALTA_RS10180 [RALTA_A2097] or RALTA_RS17580 [RALTA_B0377] or RALTA_RS18375 [RALTA_B0547] or RALTA_RS22980 [RALTA_B1526] or RALTA_RS24025 [RALTA_B1750]
   KEGG R03989

8. hexadecanoyl-CoA:NADP+ trans-2-oxidoreductase, EC 1.3.1.38, 1.3.1.8
   H(+) + (E)-hexadec-2-enoyl-CoA + NADPH <=> NADP(+) + palmitoyl-CoA  (intracellular)
   Genes: RALTA_RS05125 [RALTA_A1076] or RALTA_RS09640 [RALTA_A1989] or RALTA_RS10180 [RALTA_A2097] or RALTA_RS17580 [RALTA_B0377] or RALTA_RS18375 [RALTA_B0547] or RALTA_RS22980 [RALTA_B1526] or RALTA_RS24025 [RALTA_B1750]
   KEGG R01278

9. trans-Dodec-2-enoyl-CoA reductase, EC 1.3.1.38, 1.3.1.8
   H(+) + NADPH + trans-dodec-2-enoyl-CoA(4-) <=> lauroyl-CoA(4-) + NADP(+)  (intracellular)
   Genes: RALTA_RS05125 [RALTA_A1076] or RALTA_RS09640 [RALTA_A1989] or RALTA_RS10180 [RALTA_A2097] or RALTA_RS17580 [RALTA_B0377] or RALTA_RS18375 [RALTA_B0547] or RALTA_RS22980 [RALTA_B1526] or RALTA_RS24025 [RALTA_B1750]
   KEGG R03856

10. trans-Dec-2-enoyl-CoA reductase, EC 1.3.1.38, 1.3.1.8
   H(+) + trans-dec-2-enoyl-CoA + NADPH <=> decanoyl-CoA + NADP(+)  (intracellular)
   Genes: RALTA_RS05125 [RALTA_A1076] or RALTA_RS09640 [RALTA_A1989] or RALTA_RS10180 [RALTA_A2097] or RALTA_RS17580 [RALTA_B0377] or RALTA_RS18375 [RALTA_B0547] or RALTA_RS22980 [RALTA_B1526] or RALTA_RS24025 [RALTA_B1750]
   KEGG R04753

11. trans-Oct-2-enoyl-CoA reductase, EC 1.3.1.38, 1.3.1.8
   H(+) + NADPH + trans-oct-2-enoyl-CoA <=> octanoyl-CoA(4-) + NADP(+)  (intracellular)
   Genes: RALTA_RS05125 [RALTA_A1076] or RALTA_RS09640 [RALTA_A1989] or RALTA_RS10180 [RALTA_A2097] or RALTA_RS17580 [RALTA_B0377] or RALTA_RS18375 [RALTA_B0547] or RALTA_RS22980 [RALTA_B1526] or RALTA_RS24025 [RALTA_B1750]
   KEGG R03776

12. trans-Hex-2-enoyl-CoA reductase, EC 1.3.1.38, 1.3.1.8
   H(+) + NADPH + trans-hex-2-enoyl-CoA <=> NADP(+) + hexanoyl-CoA  (intracellular)
   Genes: RALTA_RS05125 [RALTA_A1076] or RALTA_RS09640 [RALTA_A1989] or RALTA_RS10180 [RALTA_A2097] or RALTA_RS17580 [RALTA_B0377] or RALTA_RS18375 [RALTA_B0547] or RALTA_RS22980 [RALTA_B1526] or RALTA_RS24025 [RALTA_B1750]
   KEGG R06985

13. Palmitoyl-CoA hydrolase, EC 3.1.2.2, 3.1.2.22
   H2O + palmitoyl-CoA <=> H(+) + palmitate + CoA  (intracellular)
   Genes: RALTA_RS01995 [RALTA_A0408] or RALTA_RS06890 [RALTA_A1439] or RALTA_RS01115 [RALTA_A0225] or RALTA_RS13355 [RALTA_A2744] or RALTA_RS13680 [RALTA_A2808] or RALTA_RS13890 [RALTA_A2852] or RALTA_RS21140 [RALTA_B1144] or MetaCyc_GJNE_406_MONOMER
   KEGG R01274

14. (S)-hydroxyhexanoyl-CoA:NAD+ oxidoreductase, EC 1.1.1.211, 1.1.1.35
   H(+) + NADH(2-) + 3-oxohexanoyl-CoA <=> (S)-3-hydroxyhexanoyl-CoA + NAD(+)  (intracellular)
   Genes: RALTA_RS01975 [RALTA_A0404] or RALTA_RS07025 [RALTA_A1467]
   KEGG R04748

15. (S)-Hydroxyhexanoyl-CoA hydro-lyase, EC 4.2.1.-, 4.2.1.17, 4.2.1.74
   H2O + trans-hex-2-enoyl-CoA <=> (S)-3-hydroxyhexanoyl-CoA  (intracellular)
   Genes: RALTA_RS00420 [RALTA_A0085] or RALTA_RS07595 [RALTA_A1582] or RALTA_RS08840 [RALTA_A1835] or RALTA_RS13445 [RALTA_A2759] or RALTA_RS18150 [RALTA_B0499] or RALTA_RS18160 [RALTA_B0501]
   KEGG R04749

16. (S)-hydroxyoctanoyl-CoA:NAD+ oxidoreductase, EC 1.1.1.211, 1.1.1.35
   H(+) + NADH(2-) + 3-oxooctanoyl-CoA <=> (S)-3-hydroxyoctanoyl-CoA + NAD(+)  (intracellular)
   Genes: RALTA_RS01975 [RALTA_A0404] or RALTA_RS07025 [RALTA_A1467]
   KEGG R04745

17. (S)-Hydroxyoctanoyl-CoA hydro-lyase, EC 4.2.1.17, 4.2.1.74
   H2O + trans-oct-2-enoyl-CoA <=> (S)-3-hydroxyoctanoyl-CoA  (intracellular)
   Genes: RALTA_RS00420 [RALTA_A0085] or RALTA_RS07595 [RALTA_A1582] or RALTA_RS08840 [RALTA_A1835] or RALTA_RS13445 [RALTA_A2759] or RALTA_RS18150 [RALTA_B0499] or RALTA_RS18160 [RALTA_B0501]
   KEGG R04746

18. (S)-hydroxydecanoyl-CoA:NAD+ oxidoreductase, EC 1.1.1.211, 1.1.1.35
   H(+) + NADH(2-) + 3-oxodecanoyl-CoA <=> (S)-3-hydroxydecanoyl-CoA + NAD(+)  (intracellular)
   Genes: RALTA_RS01975 [RALTA_A0404] or RALTA_RS07025 [RALTA_A1467]
   KEGG R04743

19. (S)-Hydroxydecanoyl-CoA hydro-lyase, EC 4.2.1.17, 4.2.1.74
   H2O + trans-dec-2-enoyl-CoA <=> (S)-3-hydroxydecanoyl-CoA  (intracellular)
   Genes: RALTA_RS00420 [RALTA_A0085] or RALTA_RS07595 [RALTA_A1582] or RALTA_RS08840 [RALTA_A1835] or RALTA_RS13445 [RALTA_A2759] or RALTA_RS18150 [RALTA_B0499] or RALTA_RS18160 [RALTA_B0501] or MetaCyc_GJNE_4307_MONOMER or MetaCyc_GJNE_1557_MONOMER or MetaCyc_GJNE_1561_MONOMER or MetaCyc_GJNE_3713_MONOMER or MetaCyc_GJNE_3715_MONOMER or MetaCyc_GJNE_3759_MONOMER or MetaCyc_GJNE_3807_MONOMER or MetaCyc_GJNE_3925_MONOMER or MetaCyc_GJNE_4013_MONOMER or MetaCyc_GJNE_4306_MONOMER or MetaCyc_GJNE_4808_MONOMER or MetaCyc_GJNE_4936_MONOMER or MetaCyc_GJNE_5440_MONOMER or MetaCyc_GJNE_85_MONOMER or MetaCyc_GJNE_122_MONOMER or MetaCyc_GJNE_405_MONOMER or MetaCyc_GJNE_779_MONOMER or MetaCyc_GJNE_1073_MONOMER or MetaCyc_GJNE_1309_MONOMER or MetaCyc_GJNE_1633_MONOMER or MetaCyc_GJNE_1981_MONOMER or MetaCyc_GJNE_2449_MONOMER or MetaCyc_GJNE_2663_MONOMER or MetaCyc_GJNE_2757_MONOMER or MetaCyc_GJNE_2761_MONOMER or MetaCyc_GJNE_2841_MONOMER or MetaCyc_GJNE_3048_MONOMER or MetaCyc_GJNE_3049_MONOMER
   KEGG R04744

20. (S)-3-hydroxydodecanoyl-CoA:NAD+ oxidoreductase, EC 1.1.1.211, 1.1.1.35
   H(+) + NADH(2-) + 3-oxolauroyl-CoA <=> (S)-3-hydroxylauroyl-CoA + NAD(+)  (intracellular)
   Genes: RALTA_RS01975 [RALTA_A0404] or RALTA_RS07025 [RALTA_A1467]
   KEGG R04741

21. (S)-3-Hydroxydodecanoyl-CoA hydro-lyase, EC 4.2.1.17, 4.2.1.74
   H2O + trans-dodec-2-enoyl-CoA(4-) <=> (S)-3-hydroxylauroyl-CoA  (intracellular)
   Genes: RALTA_RS00420 [RALTA_A0085] or RALTA_RS07595 [RALTA_A1582] or RALTA_RS08840 [RALTA_A1835] or RALTA_RS13445 [RALTA_A2759] or RALTA_RS18150 [RALTA_B0499] or RALTA_RS18160 [RALTA_B0501]
   KEGG R04170

22. (S)-3-Hydroxytetradecanoyl-CoA:NAD+ oxidoreductase, EC 1.1.1.211, 1.1.1.35
   H(+) + NADH(2-) + 3-oxotetradecanoyl-CoA <=> (S)-3-hydroxytetradecanoyl-CoA + NAD(+)  (intracellular)
   Genes: RALTA_RS01975 [RALTA_A0404] or RALTA_RS07025 [RALTA_A1467]
   KEGG R04739

23. (S)-3-Hydroxytetradecanoyl-CoA hydro-lyase, EC 4.2.1.17, 4.2.1.74
   H2O + trans-tetradec-2-enoyl-CoA <=> (S)-3-hydroxytetradecanoyl-CoA  (intracellular)
   Genes: RALTA_RS00420 [RALTA_A0085] or RALTA_RS07595 [RALTA_A1582] or RALTA_RS08840 [RALTA_A1835] or RALTA_RS13445 [RALTA_A2759] or RALTA_RS18150 [RALTA_B0499] or RALTA_RS18160 [RALTA_B0501]
   KEGG R04740

24. (S)-3-Hydroxyhexadecanoyl-CoA:NAD+ oxidoreductase, EC 1.1.1.211, 1.1.1.35
   H(+) + NADH(2-) + 3-oxopalmitoyl-CoA(4-) <=> NAD(+) + (S)-3-hydroxypalmitoyl-CoA  (intracellular)
   Genes: RALTA_RS01975 [RALTA_A0404] or RALTA_RS07025 [RALTA_A1467]
   KEGG R04737

25. (S)-3-Hydroxyhexadecanoyl-CoA hydro-lyase, EC 4.2.1.17, 4.2.1.74
   H2O + (E)-hexadec-2-enoyl-CoA <=> (S)-3-hydroxypalmitoyl-CoA  (intracellular)
   Genes: RALTA_RS00420 [RALTA_A0085] or RALTA_RS07595 [RALTA_A1582] or RALTA_RS08840 [RALTA_A1835] or RALTA_RS13445 [RALTA_A2759] or RALTA_RS18150 [RALTA_B0499] or RALTA_RS18160 [RALTA_B0501]
   KEGG R04738

Subsystem: Fatty acid elongation